Organism: Rattus norvegicus (translated from human by orthology)

Regulation collected from pathway and interaction resources:
1. A0A0G2JSI8 regulates transcription of [this gene product] [HTRIdb; PMID 20610535]
2. Esr1 regulates transcription of [this gene product] [HTRIdb; PMID 18414489]
3. Foxp3 regulates transcription of [this gene product] [HTRIdb; PMID 20554955]
4. Transcription factors without a cited paper, each regulates transcription of [this gene product]: Myc [ARACNe-GTEx, ENCODE-proximal, ReMap, RegNetwork, TRED, DoRothEA confidence B]

Target: Zfp36l2
Identifier: D3ZHK9